Alanine and Aspartate Metabolism in Erythrobacter gangjinensis CGMCC1 15024
Subsystem of EMBL GEMs Erythrobacter gangjinensis CGMCC1 15024, a genome-scale metabolic model of Erythrobacter gangjinensis CGMCC1 15024. It holds 8 reactions and 8 genes.
The model file names no subsystems; reactions are grouped by the subsystem or pathway that their identifiers have in BiGG, VMH, KEGG or MetaCyc, so a group may be only a fragment of its pathway.

1. Alanine racemase (ALAR), EC 5.1.1.1
   L-Alanine <-> D-Alanine  (cytosol)
   Genes: WP_047005767.1

2. L-alanine transaminase (ALATA_L), EC 2.6.1.2
   2-Oxoglutarate + L-Alanine <-> L-Glutamate + Pyruvate  (cytosol)
   Genes: WP_047007778.1

3. Aspartate transaminase (ASPTA), EC 2.6.1.1
   2-Oxoglutarate + L-Aspartate <-> L-Glutamate + Oxaloacetate  (cytosol)
   Genes: WP_047007213.1

4. L-asparaginase (ASNNpp), EC 3.5.1.38
   L-Asparagine + H2O -> L-Aspartate + Ammonium  (periplasm)
   Genes: WP_047007433.1

5. L-asparaginase (ASNN), EC 3.5.1.38
   L-Asparagine + H2O -> L-Aspartate + Ammonium  (cytosol)
   Genes: WP_047007433.1 or WP_082115676.1

6. Asparagine synthase (glutamine-hydrolysing) (ASNS1), EC 6.3.5.4
   L-Aspartate + ATP + L-Glutamine + H2O -> AMP + L-Asparagine + L-Glutamate + H+ + Diphosphate  (cytosol)
   Genes: WP_047006775.1 or WP_047007201.1

7. Asparagine synthetase (ASNS2), EC 6.3.1.1
   L-Aspartate + ATP + Ammonium -> AMP + L-Asparagine + H+ + Diphosphate  (cytosol)
   Genes: WP_047007433.1

8. L-aspartate oxidase (ASPO1), EC 1.4.3.2
   L-Aspartate + H2O + O2 -> Hydrogen peroxide + Ammonium + Oxaloacetate  (cytosol)
   Genes: WP_082115661.1

Genes: WP_047005767.1, WP_047007778.1, WP_047007433.1, WP_082115676.1, WP_047006775.1, WP_047007201.1, WP_082115661.1, WP_047007213.1